L-isoleucine biosynthesis in Thamnidium elegans

Class: Amino-acid biosynthesis. Proteins placed by automatic annotation (unreviewed entries).

Sub-pathway: 2-oxobutanoate from pyruvate
Step 3 of 3: 3-isopropylmalate dehydrogenase (EC 1.1.1.85). Genes: INT48_006762 (A0A8H7SHU7)
  (2R,3S)-3-isopropylmalate + NAD(+) = 4-methyl-2-oxopentanoate + CO2 + NADH [RHEA:32271]

Sub-pathway: L-isoleucine from 2-oxobutanoate
Step 1 of 4: acetolactate synthase (EC 2.2.1.6). Genes: INT48_004756 (A0A8H7VMU6)
  2 pyruvate + H(+) = (2S)-2-acetolactate + CO2 [RHEA:25249]
Step 3 of 4: dihydroxy-acid dehydratase (EC 4.2.1.9). Genes: INT48_006412 (A0A8H7SN33)
  (2R,3R)-2,3-dihydroxy-3-methylpentanoate = (S)-3-methyl-2-oxopentanoate + H2O [RHEA:27694]
  (2R)-2,3-dihydroxy-3-methylbutanoate = 3-methyl-2-oxobutanoate + H2O [RHEA:24809]

Not placed at a step:
Other members. Genes: INT48_005085 (A0A8H7SLA0), INT48_005638 (A0A8H7SNW6), INT48_006208 (A0A8H7STC7), INT48_005632 (A0A8H7VYI2)
